Coenzyme metabolism > prenylquinone biosynthesis > plastoquinone biosynthesis > homogentisate solanesyltransferase (HST)
Magnolia biondii, MapMan bin assignment (PLAZA 5.0)

Identifier: 7.8.4.1
Parent bin: Coenzyme metabolism > prenylquinone biosynthesis > plastoquinone biosynthesis

Genes assigned to this bin (1):
- MBI01_g29959_MAGBIO
